Subunit: SERPINI2
Organism: Homo sapiens

Predicted complexes listed under this subunit:
1. SERPINI2, TEX30 [hu.MAP3]